A KEGG organism pathway
Organism: Caulobacter segnis (Prokaryotes > Bacteria > Alphaproteobacteria > Caulobacter)
Projected from a reference pathway through KEGG orthologs, so not all of it need apply to this organism.

Interactions and regulation (reference wiring, genes placed by orthology):
* Key: -> activation, -| inhibition, => induced expression, =| repressed expression, --- binding, -+- dissociation, ..> indirect effect, -/- lost interaction, ... state change.
* Cseg_0001 [dnaA] => Cseg_2674 [gcrA]/Cseg_2897 [gcrA]; Cseg_2313 [dnaB]
* Cseg_2674 [gcrA]/Cseg_2897 [gcrA] => Cseg_3526 [ctrA]; Cseg_1257 [pleC]
* Cseg_2674 [gcrA]/Cseg_2897 [gcrA] =| Cseg_2313 [dnaB]
* Cseg_1257 [pleC] -> Cseg_2796 [pleD] (phosphorylation)
* Cseg_1257 [pleC] -| Cseg_2797 [divK] (dephosphorylation)
* Cseg_1257 [pleC] --- Cseg_3195 [divJ]
* Cseg_2797 [divK] -| Cseg_3175 [cckA]
* Cseg_3175 [cckA] -> Cseg_4029 [chpT] (phosphorylation)
* Cseg_4029 [chpT] -> Cseg_3526 [ctrA] (phosphorylation)
* Cseg_4029 [chpT] -| Cseg_3622 [cpdR] (phosphorylation)
* Cseg_3526 [ctrA] => Cseg_2797 [divK]; Cseg_1147 [ftsQ]; Cseg_1149 [ftsZ]; Cseg_1148 [ftsA]; Cseg_1139 [ftsW]; Cseg_1140 [murG]; Cseg_0354 [ccrM]; Cseg_3444 [flp]/Cseg_3445 [flp]; Cseg_2796 [pleD]; Cseg_2141 [dgcB]; Cseg_0626 [rcdA]
* Cseg_3195 [divJ] -> Cseg_2797 [divK]; Cseg_2796 [pleD] (phosphorylation)
* Cseg_2248 [lon] -| Cseg_0354 [ccrM]
* the complex of Cseg_2251 [clpP] + Cseg_2249 [clpX] -| Cseg_0294 [pdeA]; Cseg_3526 [ctrA]
* the complex of Cseg_2251 [clpP] + Cseg_2249 [clpX] -| Cseg_3622 [cpdR]
* Cseg_0294 [pdeA] -| Cseg_2141 [dgcB]

Genes:
* Cseg_0001: chromosomal replication initiator protein DnaA [K02313]
* Cseg_2313: replicative DNA helicase [K02314; EC 5.6.2.3]
* Cseg_2674: GcrA cell cycle regulator [K13583]
* Cseg_2897: GcrA cell cycle regulator [K13583]
* Cseg_3526: two component transcriptional regulator, winged helix family [K13584]
* Cseg_0354: DNA methylase N-4/N-6 domain protein [K13581; EC 2.1.1.72]
* Cseg_2248: ATP-dependent protease La [K01338; EC 3.4.21.53]
* Cseg_1149: cell division protein FtsZ [K03531]
* Cseg_1147: cell division protein FtsQ [K03589]
* Cseg_1148: cell division protein FtsA [K03590]
* Cseg_1139: cell division protein FtsW [K03588; EC 2.4.99.28]
* Cseg_1140: UDP-N-acetylglucosamine--N-acetylmuramyl-(pentapeptide) pyrophosphoryl-undecaprenol N-acetylglucosamine transferase [K02563; EC 2.4.1.227]
* Cseg_1593: aspartyl protease PerP [K06985]
* Cseg_2203: membrane-associated zinc metalloprotease [K11749; EC 3.4.24.-]
* Cseg_1257: PAS/PAC sensor signal transduction histidine kinase [K07716; EC 2.7.13.3]
* Cseg_3195: integral membrane sensor signal transduction histidine kinase [K11357; EC 2.7.13.3]
* Cseg_2797: response regulator receiver protein [K11443]
* Cseg_3175: integral membrane sensor hybrid histidine kinase [K13587; EC 2.7.13.3]
* Cseg_4029: Protein of unknown function DUF2328 [K13588]
* Cseg_3622: response regulator receiver protein [K13589]
* Cseg_2249: ATP-dependent Clp protease, ATP-binding subunit ClpX [K03544]
* Cseg_2251: Endopeptidase Clp [K01358; EC 3.4.21.92]
* Cseg_2796: response regulator receiver modulated diguanylate cyclase [K02488; EC 2.7.7.65]
* Cseg_2141: diguanylate cyclase [K13590; EC 2.7.7.65]
* Cseg_2130: response regulator receiver modulated diguanylate cyclase [K13591]
* Cseg_0626: protein of unknown function DUF1465 [K13592]
* Cseg_0294: diguanylate cyclase/phosphodiesterase [K13245; EC 3.1.4.52]
* Cseg_3672: diguanylate phosphodiesterase [K13593]
* Cseg_3444: hypothetical protein [K02651]
* Cseg_3445: Flp/Fap pilin component [K02651]

Name of this pathway: Cell cycle - Caulobacter - Caulobacter segnis
KEGG pathway cse04112
Class: Cellular Processes > Cell growth and death
